Organism: Petunia axillaris
Source: MapMan bin assignment (PLAZA 5.0)

Genes assigned to this bin (1):
- Peaxi162Scf01064g00022

MapMan bin: Protein modification > acetylation > N-terminal acetylase (NatD)
Identifier: 18.2.4
Parent bin: Protein modification > acetylation
